N(7)-methylguanine-tRNA biosynthesis in Vibrio ziniensis

Class: tRNA modification. Proteins placed by automatic annotation (unreviewed entries).

Member: tRNA (guanine(46)-N(7))-methyltransferase (EC 2.1.1.33). Genes: trmB (G5S32_12715, A0A6G7CL72)
  guanosine(46) in tRNA + S-adenosyl-L-methionine = N(7)-methylguanosine(46) in tRNA + S-adenosyl-L-homocysteine [RHEA:42708]
